A KEGG organism pathway
Organism: Actinomarinicola tropica (Prokaryotes > Bacteria > Actinomycetota > Actinomarinicola)
Derived from the reference map by orthology, which does not show that the pathway is active here.

## Reaction sequence 1 (genes listed for only part of it)
Step 1: Acetyl-CoA => Acetoacetyl-CoA. 2 Acetyl-CoA <=> CoA + Acetoacetyl-CoA (R00238, EC 2.3.1.9). Catalysed by acetyl-CoA C-acetyltransferase: GH723_00420, GH723_02205, GH723_05430, GH723_15700, GH723_16635.
Step 2: Acetoacetyl-CoA => (R)-3-Hydroxybutanoyl-CoA. Reaction R01977. No gene is listed for this step.
Step 3: (R)-3-Hydroxybutanoyl-CoA => Crotonoyl-CoA. Reaction R03027. No gene is listed for this step.
Step 4: Crotonoyl-CoA => (2S)-Ethylmalonyl-CoA. Reaction R09291. No gene is listed for this step.
Step 5: (2S)-Ethylmalonyl-CoA <=> (2R)-Ethylmalonyl-CoA (R09979, EC 5.1.99.1). Catalysed by methylmalonyl-CoA/ethylmalonyl-CoA epimerase: mce (GH723_16620).
Step 6: (2R)-Ethylmalonyl-CoA <=> (2S)-Methylsuccinyl-CoA (R09292, EC 5.4.99.63). Catalysed by ethylmalonyl-CoA mutase: GH723_16475.
Step 7: (2S)-Methylsuccinyl-CoA => 2-Methylfumaryl-CoA. (2S)-Methylsuccinyl-CoA + Electron-transferring flavoprotein <=> 2-Methylfumaryl-CoA + Reduced electron-transferring flavoprotein (R09293, EC 1.3.8.12). Catalysed by (2S)-methylsuccinyl-CoA dehydrogenase: GH723_12935.
Step 8: 2-Methylfumaryl-CoA => L-erythro-3-Methylmalyl-CoA. L-erythro-3-Methylmalyl-CoA <=> 2-Methylfumaryl-CoA + H2O (R05076, EC 4.2.1.148). Catalysed by 2-methylfumaryl-CoA hydratase: GH723_14180.
Step 9: L-erythro-3-Methylmalyl-CoA => Propanoyl-CoA + Glyoxylate. Propanoyl-CoA + Glyoxylate <=> L-erythro-3-Methylmalyl-CoA (R00934, EC 4.1.3.24). Catalysed by malyl-CoA/(S)-citramalyl-CoA lyase: GH723_12970.
Step 10: Glyoxylate <=> L-Malyl-CoA. L-Malyl-CoA <=> Acetyl-CoA + Glyoxylate (R00473, EC 4.1.3.24). Catalysed by malyl-CoA/(S)-citramalyl-CoA lyase: GH723_12970.
Step 11: L-Malyl-CoA => (S)-Malate. Reaction R10612. No gene is listed for this step.
Step 12: From the product of step 9: Propanoyl-CoA => (S)-Methylmalonyl-CoA. ATP + Propanoyl-CoA + HCO3- <=> ADP + Orthophosphate + (S)-Methylmalonyl-CoA (R01859, EC 6.4.1.3). Catalysed by acetyl-CoA/propionyl-CoA/long-chain acyl-CoA carboxylase, biotin carboxylase, biotin carboxyl carrier protein: GH723_12385.
Step 13: (S)-Methylmalonyl-CoA => (R)-Methylmalonyl-CoA. (R)-Methylmalonyl-CoA <=> (S)-Methylmalonyl-CoA (R02765, EC 5.1.99.1). Catalysed by methylmalonyl-CoA/ethylmalonyl-CoA epimerase: mce.
Step 14: (R)-Methylmalonyl-CoA <=> Succinyl-CoA (R00833, EC 5.4.99.2). Catalysed by methylmalonyl-CoA mutase: scpA (GH723_12415); methylmalonyl-CoA mutase, N-terminal domain: GH723_17345; methylmalonyl-CoA mutase, C-terminal domain: GH723_17340.

## Reaction sequence 2 (genes listed for only part of it)
Step 1: D-Ribulose 1,5-bisphosphate => 2-Phosphoglycolate + 3-Phospho-D-glycerate. Reaction R03140. No gene is listed for this step.
Step 2: 2-Phosphoglycolate => Glycolate. 2-Phosphoglycolate + H2O <=> Glycolate + Orthophosphate (R01334, EC 3.1.3.18). Catalysed by phosphoglycolate phosphatase: GH723_16095.
Step 3: Glycolate + Oxygen <=> Glyoxylate + Hydrogen peroxide (R00475, EC 1.1.3.15). Catalysed by glycolate dehydrogenase FAD-linked subunit: GH723_00480, GH723_03470.
Step 4: Hydrogen peroxide => Oxygen. 2 Hydrogen peroxide <=> Oxygen + 2 H2O (R00009, EC 1.11.1.6). Catalysed by catalase: GH723_03840.
Step 5: From the product of step 3: Glyoxylate + L-Glutamate => 2-Oxoglutarate + Glycine. Glycine + 2-Oxoglutarate <=> Glyoxylate + L-Glutamate (R00372, EC 2.6.1.44, 2.6.1.-). Catalysed by alanine-glyoxylate transaminase / serine-glyoxylate transaminase / serine-pyruvate transaminase: GH723_13145; 2-aminoadipate transaminase: GH723_14260.
  Alternative to step 5: Glyoxylate => Glycine. L-Alanine + Glyoxylate <=> Pyruvate + Glycine (R00369, EC 2.6.1.44, 2.6.1.-). Catalysed by alanine-glyoxylate transaminase / serine-glyoxylate transaminase / serine-pyruvate transaminase: GH723_13145; 2-aminoadipate transaminase: GH723_14260.
Step 6: Glycine => L-Serine. 5,10-Methylenetetrahydrofolate + Glycine + H2O <=> Tetrahydrofolate + L-Serine (R00945, EC 2.1.2.1). Catalysed by glycine hydroxymethyltransferase: GH723_05440.
Step 7: L-Serine + Glyoxylate <=> Hydroxypyruvate + Glycine (R00588, EC 2.6.1.45). Catalysed by alanine-glyoxylate transaminase / serine-glyoxylate transaminase / serine-pyruvate transaminase: GH723_13145.
Step 8: Hydroxypyruvate => D-Glycerate. Reaction R01388 or R01392. No gene is listed for this step.
Step 9: D-Glycerate => 3-Phospho-D-glycerate. Reaction R01514. No gene is listed for this step.
Step 10: From the product of step 7: Glycine => Ammonia. Glycine + Tetrahydrofolate + NAD+ <=> 5,10-Methylenetetrahydrofolate + Ammonia + CO2 + NADH + H+ (R01221, EC 1.4.1.27). Catalysed by glycine cleavage system P protein (glycine dehydrogenase): gcvP (GH723_14475); dihydrolipoyl dehydrogenase: lpdA (GH723_12625); glycine cleavage system T protein (aminomethyltransferase): gcvT (GH723_14480); glycine cleavage system H protein: gcvH (GH723_09200).

## Reaction sequence 3 (genes listed for only part of it)
Step 1: Acetyl-CoA + Oxaloacetate <=> Citrate. Citrate + CoA <=> Acetyl-CoA + H2O + Oxaloacetate (R00351, EC 2.3.3.1). Catalysed by citrate synthase: GH723_08240, GH723_16775, GH723_16780.
Step 2: Citrate <=> cis-Aconitate. Citrate <=> cis-Aconitate + H2O (R01325, EC 4.2.1.3). Catalysed by aconitate hydratase A / 2-methylisocitrate dehydratase: acnA (GH723_03760), GH723_08280.
Step 3: cis-Aconitate <=> Isocitrate. Isocitrate <=> cis-Aconitate + H2O (R01900, EC 4.2.1.3). Catalysed by aconitate hydratase A / 2-methylisocitrate dehydratase: acnA, GH723_08280.
Step 4: Isocitrate => Glyoxylate. Reaction R00479. No gene is listed for this step.
Step 5: Acetyl-CoA + Glyoxylate => (S)-Malate. Reaction R00473 (GH723_12970), as in step 10 of reaction sequence 1. Then: L-Malyl-CoA + H2O <=> (S)-Malate + CoA (R10612). No gene is listed for this reaction.
Step 6: (S)-Malate <=> Oxaloacetate. (S)-Malate + NAD+ <=> Oxaloacetate + NADH + H+ (R00342, EC 1.1.1.37). Catalysed by malate dehydrogenase: GH723_01815.

## Further reactions
  2-Oxoglutarate + Glyoxylate => 2-Hydroxy-3-oxoadipate. 2-Hydroxy-3-oxoadipate + CO2 <=> 2-Oxoglutarate + Glyoxylate (R00474, EC 2.2.1.5). Catalysed by multifunctional 2-oxoglutarate metabolism enzyme: GH723_06580.
  Glycolate => Glyoxylate. Glycolate + Acceptor <=> Glyoxylate + Reduced acceptor (R00476, EC 1.1.99.14). Catalysed by glycolate dehydrogenase FAD-linked subunit: GH723_00480, GH723_03470.
  L-Glutamate => L-Glutamine. ATP + L-Glutamate + Ammonia <=> ADP + Orthophosphate + L-Glutamine (R00253, EC 6.3.1.2). Catalysed by glutamine synthetase: GH723_16300, GH723_16305.
  L-Glutamine + 2-Oxoglutarate => L-Glutamate. 2 L-Glutamate + 2 Oxidized ferredoxin <=> L-Glutamine + 2-Oxoglutarate + 2 Reduced ferredoxin + 2 H+ (R00021, EC 1.4.7.1). Catalysed by glutamate synthase (ferredoxin): GH723_08305.
  D-Glycerate => 2-Phospho-D-glycerate. D-Glycerate + ATP <=> 2-Phospho-D-glycerate + ADP (R08572, EC 2.7.1.165). Catalysed by glycerate 2-kinase: GH723_15890.
  Acetate => Acetyl-CoA. ATP + Acetate + CoA <=> AMP + Diphosphate + Acetyl-CoA (R00235, EC 6.2.1.1). Catalysed by acetyl-CoA synthetase: acs (GH723_01155), acsA (GH723_16795).

Name of this pathway: Glyoxylate and dicarboxylate metabolism - Actinomarinicola tropica
KEGG pathway atq00630
Class: Metabolism > Carbohydrate metabolism

## Modules complete in this genome
  Glycine cleavage system (M00621)
